Acetyl-CoA biosynthesis in Bifidobacterium apri

Class: Metabolic intermediate biosynthesis. Proteins placed by automatic annotation (unreviewed entries).

Sub-pathway: acetyl-CoA from acetate
Step 1 of 2: acetate kinase (EC 2.7.2.1). Genes: ackA (DSM100238_1164, A0A6A2V8Q8)
  acetate + ATP = acetyl phosphate + ADP [RHEA:11352]
